A KEGG organism pathway
Organism: Phocaeicola coprophilus (Prokaryotes > Bacteria > Bacteroidota > Phocaeicola)
Derived from the reference map by orthology, which does not show that the pathway is active here.

Interactions and regulation (reference wiring, genes placed by orthology)
* I6J50_15460 [luxS] is linked to R-THMF (relation type not given).

Genes
* I6J50_15460: S-ribosylhomocysteine lyase [K07173; EC 4.4.1.21]
* I6J50_03250: anthranilate synthase component I family protein [K01657; EC 4.1.3.27]
* I6J50_03245: aminodeoxychorismate/anthranilate synthase component II [K01658; EC 4.1.3.27]
* I6J50_03515: AMP-binding protein [K01897; EC 6.2.1.3]
* I6J50_08380: AMP-binding protein [K01897; EC 6.2.1.3]
* I6J50_16800: long-chain fatty acid--CoA ligase [K01897; EC 6.2.1.3]
* ribD (I6J50_16360): bifunctional diaminohydroxyphosphoribosylaminopyrimidine deaminase/5-amino-6-(5-phosphoribosylamino)uracil reductase RibD [K11752; EC 3.5.4.26, 1.1.1.193]
* I6J50_00305: efflux transporter outer membrane subunit [K18139]
* I6J50_03700: TolC family protein [K18139]
* I6J50_04575: efflux transporter outer membrane subunit [K18139]
* I6J50_11790: efflux transporter outer membrane subunit [K18139]
* yidC (I6J50_06665): membrane protein insertase YidC [K03217]
* secDF (I6J50_14405): protein translocase subunit SecDF [K12257]
* secE (I6J50_14140): preprotein translocase subunit SecE [K03073]
* secG (I6J50_08530): preprotein translocase subunit SecG [K03075]
* secY (I6J50_13930): preprotein translocase subunit SecY [K03076]
* yajC (I6J50_03065): preprotein translocase subunit YajC [K03210]
* secA (I6J50_09590): preprotein translocase subunit SecA [K03070; EC 7.4.2.8]
* ftsY (I6J50_06110): signal recognition particle-docking protein FtsY [K03110]
* ffh (I6J50_01115): signal recognition particle protein [K03106; EC 3.6.5.4]

Name of this pathway: Quorum sensing - Phocaeicola coprophilus
KEGG pathway pcop02024
Class: Cellular Processes > Cellular community - prokaryotes
